Gut microbiome atlas model msp_0576: Phosphonate and phosphinate metabolism
Organism: unclassified Roseburia (metagenomic species pangenome msp_0576)
3 reactions.
The model file names no subsystems; reactions are grouped by the subsystem or pathway that their identifiers have in BiGG, VMH, KEGG or MetaCyc, so a group may be only a fragment of its pathway.

reaction | equation | compartment | EC | gene rule | PMID
CTP:choline-phosphate cytidylyltransferase | CTP + H+ + 2-Trimethylaminoethylphosphonate ⇌ PPi + CMP-2-trimethylaminoethylphosphonate | cytosol | 2.7.7.15 | - | -
(2-Aminoethyl)phosphonate:pyruvate aminotransferase | Pyruvate + Ciliatine ⇌ L-Alanine + Phosphonoacetaldehyde | cytosol | 2.6.1.37 | - | -
acetyl-CoA:demethylphosphinothricin N-acetyltransferase | Acetyl-CoA + Demethylphosphinothricin ⇌ CoA + N-Adpt | cytosol | 2.3.1.-, 2.3.1.183 | - | -